Organism: Caballeronia ptereochthonis. Proteins placed by automatic annotation (unreviewed entries).

Other members. Genes: AWB83_06067 (A0A158DXS7)

Pathway: nitrate reduction (assimilation) (nitrogen metabolism) in Caballeronia ptereochthonis.
